A KEGG organism pathway
Organism: Mus pahari (shrew mouse) (Eukaryotes > Animals > Mammals > Rodents)
Projected from a reference pathway through KEGG orthologs, so not all of it need apply to this organism.

[Reactions]
* 1-Phosphatidyl-D-myo-inositol => (GlcNAc)1 (Ino-P)1. UDP-N-acetyl-D-glucosamine + 1-Phosphatidyl-D-myo-inositol <=> UDP + G00143 (R05916, EC 2.4.1.198). Catalysed by phosphatidylinositol N-acetylglucosaminyltransferase subunit A: Piga (110313559); phosphatidylinositol N-acetylglucosaminyltransferase subunit C: Pigc (110321765).

Name of this pathway: Glycosylphosphatidylinositol (GPI)-anchor biosynthesis - Mus pahari (shrew mouse)
KEGG pathway mpah00563
Class: Metabolism > Glycan biosynthesis and metabolism

[Modules complete in this genome]
* GPI-anchor biosynthesis, core oligosaccharide (M00065)
* GPI-anchor remodeling (M00983)
